Pathway: Quorum sensing - Streptomyces cyaneofuscatus
KEGG pathway scye02024
Organism: Streptomyces cyaneofuscatus (Prokaryotes > Bacteria > Actinomycetota > Streptomyces)
The steps and any description are KEGG's general ones. This genome's genes are matched to them by orthology.
Class: Cellular Processes > Cellular community - prokaryotes

Quorum sensing (QS) is a regulatory system that allows bacteria to share information about cell density and adjust gene expression accordingly. All QS bacteria produce and release chemical signal molecules called autoinducers (AIs) that increase in concentration as a function of cell density. The most commonly studied AIs belong to one of the following three categories: acylated homoserine lactones, also referred to as AI-1, used by Gram-negative bacteria; peptide signals, used by Gram-positive bacteria; and AI-2, used by both Gram-negative and Gram-positive bacteria. QS can be divided into at least 4 steps: production of AIs by the bacterial cell; release of AIs, either actively or passively, into the surrounding environment; recognition of AIs by specific receptors; and leading to changes in gene regulation once they exceed a threshold concentration. The processes controlled by QS include virulence, competence, conjugation, antibiotic production, motility, sporulation, and biofilm formation.

[Genes]
* R2B67_28325: anthranilate synthase component I [K01657; EC 4.1.3.27]
* R2B67_04360: 3-deoxy-7-phosphoheptulonate synthase [K01626; EC 2.5.1.54]
* R2B67_27935: 3-deoxy-7-phosphoheptulonate synthase class II [K01626; EC 2.5.1.54]
* R2B67_04370: isochorismatase family protein [K20261; EC 3.3.2.15]
* R2B67_04375: anthranilate synthase family protein [K13063; EC 2.6.1.86]
* R2B67_27930: anthranilate synthase family protein [K13063; EC 2.6.1.86]
* R2B67_07060: response regulator [K07667]
* R2B67_32725: response regulator [K07667]
* R2B67_20155: glutamate decarboxylase [K01580; EC 4.1.1.15]
* R2B67_25915: extracellular solute-binding protein [K02055]
* R2B67_25925: ABC transporter permease subunit [K02053]
* R2B67_25920: ABC transporter permease subunit [K02054]
* R2B67_25930: ABC transporter ATP-binding protein [K02052]
* R2B67_14465: ABC transporter substrate-binding protein [K01999]
* R2B67_28610: branched-chain amino acid ABC transporter substrate-binding protein [K01999]
* R2B67_04565: branched-chain amino acid ABC transporter permease [K01997]
* R2B67_28605: branched-chain amino acid ABC transporter permease [K01997]
* R2B67_04560: branched-chain amino acid ABC transporter permease [K01998]
* R2B67_28600: branched-chain amino acid ABC transporter permease [K01998]
* R2B67_04570: ABC transporter ATP-binding protein [K01995]
* R2B67_28595: ABC transporter ATP-binding protein [K01995]
* R2B67_04575: ABC transporter ATP-binding protein [K01996]
* R2B67_28590: ABC transporter ATP-binding protein [K01996]
* R2B67_15770: M4 family metallopeptidase [K20273]
* R2B67_04165: long-chain fatty acid--CoA ligase [K01897; EC 6.2.1.3]
* R2B67_20850: AMP-dependent synthetase/ligase [K01897; EC 6.2.1.3]
* R2B67_25515: AMP-binding protein [K01897; EC 6.2.1.3]
* R2B67_27865: AMP-dependent synthetase/ligase [K01897; EC 6.2.1.3]
* R2B67_30185: AMP-binding protein [K01897; EC 6.2.1.3]
* R2B67_35100: acyl-CoA synthetase [K01897; EC 6.2.1.3]
* R2B67_16990: Crp/Fnr family transcriptional regulator [K10914]
* R2B67_19655: Crp/Fnr family transcriptional regulator [K10914]
* ribD (R2B67_31440): bifunctional diaminohydroxyphosphoribosylaminopyrimidine deaminase/5-amino-6-(5-phosphoribosylamino)uracil reductase RibD [K11752; EC 3.5.4.26, 1.1.1.193]
* R2B67_11125: ABC transporter substrate-binding protein [K15580]
* R2B67_11120: ABC transporter permease [K15581]
* R2B67_11115: ABC transporter permease [K15582]
* R2B67_11110: ABC transporter ATP-binding protein [K15583]
* R2B67_11105: dipeptide ABC transporter ATP-binding protein [K10823]
* R2B67_01455: ABC transporter substrate-binding protein [K02035]
* R2B67_01815: ABC transporter substrate-binding protein [K02035]
* R2B67_07795: ABC transporter substrate-binding protein [K02035]
* R2B67_08720: ABC transporter substrate-binding protein [K02035]
* R2B67_09025: ABC transporter substrate-binding protein [K02035]
* R2B67_11150: ABC transporter substrate-binding protein [K02035]
* R2B67_11170: ABC transporter family substrate-binding protein [K02035]
* R2B67_29635: ABC transporter substrate-binding protein [K02035]
* R2B67_30400: ABC transporter substrate-binding protein [K02035]
* R2B67_31955: ABC transporter substrate-binding protein [K02035]
* R2B67_32630: ABC transporter substrate-binding protein [K02035]
* R2B67_32865: ABC transporter substrate-binding protein [K02035]
* R2B67_10810: ABC transporter substrate-binding protein [K02035]
* R2B67_01450: ABC transporter permease [K02033]
* R2B67_01810: ABC transporter permease [K02033]
* R2B67_07800: ABC transporter permease [K02033]
* R2B67_08710: ABC transporter permease [K02033]
* R2B67_09020: ABC transporter permease [K02033]
* R2B67_10800: ABC transporter permease [K02033]
* R2B67_11145: ABC transporter permease [K02033]
* R2B67_29640: ABC transporter permease [K02033]
* R2B67_32635: ABC transporter permease [K02033]
* R2B67_32870: ABC transporter permease [K02033]
* R2B67_01445: ABC transporter permease [K02034]
* R2B67_01805: ABC transporter permease [K02034]
* R2B67_07805: ABC transporter permease [K02034]
* R2B67_08705: ABC transporter permease [K02034]
* R2B67_09015: ABC transporter permease [K02034]
* R2B67_10805: ABC transporter permease [K02034]
* R2B67_11155: ABC transporter permease [K02034]
* R2B67_29645: ABC transporter permease [K02034]
* R2B67_32640: dipeptide/oligopeptide/nickel ABC transporter permease/ATP-binding protein [K02031, K02034]
* R2B67_32875: ABC transporter permease [K02034]
* R2B67_01440: ABC transporter ATP-binding protein [K02031]
* R2B67_01800: ABC transporter ATP-binding protein [K02031]
* R2B67_07810: ABC transporter ATP-binding protein [K02031]
* R2B67_08700: ABC transporter ATP-binding protein [K02031]
* R2B67_09010: ABC transporter ATP-binding protein [K02031]
* R2B67_10795: ABC transporter ATP-binding protein [K02031, K02032]
* R2B67_11140: ABC transporter ATP-binding protein [K02031]
* R2B67_29650: ABC transporter ATP-binding protein [K02031, K02032]
* R2B67_32880: ABC transporter ATP-binding protein [K02031]
* R2B67_01435: ATP-binding cassette domain-containing protein [K02032]
* R2B67_08715: ABC transporter ATP-binding protein [K02032]
* R2B67_09005: ATP-binding cassette domain-containing protein [K02032]
* R2B67_11135: ATP-binding cassette domain-containing protein [K02032]
* R2B67_32645: ATP-binding cassette domain-containing protein [K02032]
* R2B67_32885: ATP-binding cassette domain-containing protein [K02032]
* yidC (R2B67_17895): membrane protein insertase YidC [K03217]
* R2B67_23560: YidC/Oxa1 family membrane protein insertase [K03217]
* R2B67_13270: S8 family peptidase [K14645; EC 3.4.21.-]
* secD (R2B67_04210): protein translocase subunit SecD [K12257]
* secE (R2B67_13560): preprotein translocase subunit SecE [K03073]
* secG (R2B67_28860): preprotein translocase subunit SecG [K03075]
* secY (R2B67_13375): preprotein translocase subunit SecY [K03076]
* yajC (R2B67_31120): preprotein translocase subunit YajC [K03210]
* secA (R2B67_22780): preprotein translocase subunit SecA [K03070; EC 7.4.2.8]
* ftsY (R2B67_08255): signal recognition particle-docking protein FtsY [K03110]
* ffh (R2B67_08225): signal recognition particle protein [K03106; EC 3.6.5.4]
* R2B67_03045: phospholipase C, phosphocholine-specific [K01114; EC 3.1.4.3]
* R2B67_08900: phospholipase C, phosphocholine-specific [K01114; EC 3.1.4.3]
* R2B67_03805: lantibiotic dehydratase [K20483; EC 3.13.2.4]
* R2B67_23905: lantibiotic dehydratase [K20483; EC 3.13.2.4]
* R2B67_03810: lanthionine synthetase C family protein [K20484; EC 3.13.2.4]
* R2B67_23910: lanthionine synthetase C family protein [K20484; EC 3.13.2.4]

[Compounds on the reference map, across all species]
Oxygen; Orthophosphate; Sulfate; Succinate semialdehyde; 4-Aminobutanoate; L-Noradrenaline; L-Adrenaline; L-Fucose; N-Butyryl-L-homoserine lactone; N-(3-Oxooctanoyl)homoserine lactone; N-Heptanoylhomoserine lactone; N-(3-Hydroxy-7-cis-tetradecenoyl)homoserine lactone; 2-Heptyl-3-hydroxy-quinolone; AI-2; 3',5'-Cyclic diGMP; CAI-1; N-Acyl-L-homoserine lactone; cis-11-Methyl-2-dodecenoic acid; 2-Heptyl-4(1H)-quinolone; N-(4-Coumaroyl)-L-homoserine lactone; (4S)-4-Hydroxy-5-phosphooxypentane-2,3-dione; N-(3-Hydroxybutanoyl)-L-homoserine lactone; N-Hexanoyl-L-homoserine lactone; N-(3-Oxohexanoyl)-L-homoserine lactone; N-Octanoyl-L-homoserine lactone; N-3-Hydroxyoctanoyl-L-homoserine lactone; N-3-Oxo-dodecanoyl-L-homoserine lactone; cis-2-Dodecenoic acid; AIP-1; CSP; CSP; Blp; SHP2; SHP3; cCF10; iCF10; cAD1; iAD1; ComX pheromone; PhrA pentapeptide; PhrC pentapeptide; PhrE pentapeptide; PhrF pentapeptide; PhrG pentapeptide; PhrH pentapeptide; PhrK pentapeptide; NprX peptide; PapR peptide; AIP-2; AIP-3; AIP-4; AgrD peptide; AgrD1 peptide; GBAP; R-THMF

[Related pathways]
* Phenazine biosynthesis; Flagellar assembly
